# Akkermansia muciniphila KGMB01988

Carbohydrate-active enzymes of this genome, by CAZy family (locus or protein name [GenBank protein]).
Taxonomy ID: 239935
Lineage: cellular organisms; Bacteria; Pseudomonadati; PVC group; Verrucomicrobiota; Verrucomicrobiia; Verrucomicrobiales; Akkermansiaceae; Akkermansia
Glycoside Hydrolases (GH) in 59 proteins; GlycosylTransferases (GT) in 52 proteins; Polysaccharide Lyases (PL) in 1 proteins; Carbohydrate Esterases (CE) in 4 proteins; Carbohydrate-Binding Modules (CBM) in 8 proteins

GH2
  J4Z34_08925 [QTF04713.1]
  J4Z34_08920 [QTF04712.1]
  J4Z34_04495 [QTF06111.1]
  J4Z34_01785 [QTF05597.1]
  J4Z34_02980 [QTF05829.1]
GH2+CBM32
  J4Z34_08930 [QTF04714.1]
GH3
  J4Z34_11570 (NagZ) [QTF05206.1]
GH13
  J4Z34_09425 [QTF04801.1]
  J4Z34_08805 (fragment) [QTF04691.1]
  J4Z34_09725 [QTF06467.1]
GH16
  J4Z34_11565 [QTF05205.1]
  J4Z34_03985 (fragment) [QTF06014.1]
GH20
  J4Z34_10695 [QTF05037.1]
  J4Z34_08940 [QTF04716.1]
  J4Z34_02255 [QTF05689.1]
  J4Z34_05650 [QTF06323.1]
  J4Z34_11735 [QTF05237.1]
  J4Z34_11795 [QTF05249.1]
  J4Z34_02120 [QTF05663.1]
  J4Z34_04785 [QTF06163.1]
  J4Z34_10700 [QTF05038.1]
  J4Z34_10255 [QTF04956.1]
  J4Z34_09740 [QTF04859.1]
GH27
  J4Z34_06505 [QTF04261.1]
GH29
  J4Z34_06470 [QTF04255.1]
  J4Z34_02235 [QTF05685.1]
  J4Z34_00045 [QTF05288.1]
GH29+CBM32
  J4Z34_04635 (fragment) [QTF06134.1]
GH31
  J4Z34_10005 [QTF04909.1]
GH31+CBM32
  J4Z34_05460 [QTF06436.1]
GH33
  J4Z34_09845 [QTF04878.1]
  J4Z34_03370 [QTF05899.1]
GH35
  J4Z34_04230 [QTF06061.1]
GH35+CBM32
  J4Z34_09040 [QTF04735.1]
GH36
  J4Z34_01365 [QTF05527.1]
  J4Z34_02865 [QTF05806.1]
  J4Z34_04700 [QTF06146.1]
GH43
  J4Z34_03850 [QTF05989.1]
GH57
  J4Z34_09995 [QTF04907.1]
GH63
  J4Z34_06900 (fragment) [QTF04329.1]
GH73
  J4Z34_07780 [QTF04497.1]
GH77
  J4Z34_08725 [QTF04675.1]
GH84
  J4Z34_00320 [QTF05334.1]
  J4Z34_02320 (fragment) [QTF05702.1]
GH89
  J4Z34_00360 [QTF05341.1]
  J4Z34_06695 [QTF04293.1]
GH95
  J4Z34_06115 [QTF04186.1]
  J4Z34_01230 [QTF05500.1]
GH97
  J4Z34_07490 (fragment) [QTF04443.1]
GH105
  J4Z34_04760 [QTF06158.1]
GH109
  J4Z34_00075 [QTF05294.1]
  J4Z34_05055 [QTF06213.1]
GH110
  J4Z34_07945 (fragment) [QTF04525.1]
GH115
  J4Z34_08330 (fragment) [QTF04600.1]
  J4Z34_08335 (fragment) [QTF04601.1]
GH177
  J4Z34_06650 [QTF04289.1]
GH181
  J4Z34_08345 [QTF04603.1]
GT2
  J4Z34_08520 [QTF04635.1]
  J4Z34_09500 [QTF04816.1]
  J4Z34_03410 [QTF05905.1]
  J4Z34_11440 [QTF05181.1]
  J4Z34_04145 [QTF06045.1]
  J4Z34_11430 [QTF05179.1]
  J4Z34_08525 [QTF04636.1]
  J4Z34_05165 [QTF06235.1]
  J4Z34_05860 [QTF06362.1]
  J4Z34_11450 [QTF05183.1]
  J4Z34_03415 [QTF05906.1]
  J4Z34_11495 [QTF05192.1]
  J4Z34_02770 [QTF05788.1]
  J4Z34_05155 [QTF06233.1]
  J4Z34_05175 [QTF06237.1]
  J4Z34_04160 [QTF06048.1]
  J4Z34_11515 [QTF05195.1]
GT4
  J4Z34_11485 [QTF05190.1]
  J4Z34_10000 [QTF04908.1]
  J4Z34_02475 [QTF05732.1]
  J4Z34_07405 [QTF04428.1]
  J4Z34_05895 [QTF06369.1]
  J4Z34_11490 [QTF05191.1]
  J4Z34_11465 [QTF05186.1]
  J4Z34_05890 (fragment) [QTF06368.1]
  J4Z34_04175 [QTF06051.1]
  J4Z34_11460 [QTF05185.1]
GT8
  J4Z34_05145 [QTF06231.1]
  J4Z34_04140 [QTF06044.1]
  J4Z34_03420 [QTF05907.1]
GT9
  J4Z34_04150 [QTF06046.1]
GT10
  J4Z34_04180 [QTF06052.1]
GT11
  J4Z34_05160 [QTF06234.1]
  J4Z34_06220 [QTF04206.1]
GT19
  J4Z34_10870 (LpxB) [QTF05070.1]
GT26
  J4Z34_04840 [QTF06173.1]
GT28
  J4Z34_03630 (MurG) [QTF05947.1]
  J4Z34_05310 [QTF06262.1]
GT30
  J4Z34_02645 [QTF05766.1]
GT32
  J4Z34_06225 [QTF04207.1]
GT35
  J4Z34_01470 (GlgP) [QTF05543.1]
GT51
  J4Z34_06805 [QTF04312.1]
  J4Z34_11665 [QTF05224.1]
  J4Z34_01135 [QTF05482.1]
GT101
  J4Z34_11445 [QTF05182.1]
GT119
  J4Z34_03625 [QTF05946.1]
GTnc
  J4Z34_06215 [QTF04205.1]
  J4Z34_11470 [QTF05187.1]
  J4Z34_04190 [QTF06054.1]
  J4Z34_03435 [QTF05910.1]
  J4Z34_04020 [QTF06021.1]
  J4Z34_03440 [QTF05911.1]
PL38
  J4Z34_04270 (fragment) [QTF06068.1]
CE4
  J4Z34_08130 [QTF04562.1]
CE9
  J4Z34_05190 (NagA) [QTF06240.1]
CE11
  J4Z34_10225 [QTF04950.1]
CE20
  J4Z34_02535 [QTF05744.1]
CBM32+GH123
  J4Z34_04395 [QTF06091.1]
CBM50
  J4Z34_04480 [QTF06108.1]
CBM51+GH110
  J4Z34_02675 [QTF05772.1]
CBMnc
  J4Z34_07605 [QTF04463.1]